Folate transport and metabolism - Cytobacillus pseudoceanisediminis
KEGG pathway cpss04981
Organism: Cytobacillus pseudoceanisediminis (Prokaryotes > Bacteria > Bacilli > Cytobacillus)
Projected from a reference pathway through KEGG orthologs, so not all of it need apply to this organism.
Only part of this genome's gene assignments is listed here.
Class: Organismal Systems > Digestive system

[Genes]
- M5V91_02160: thymidylate synthase [K00560; EC 2.1.1.45]
- M5V91_23330: serine hydroxymethyltransferase [K00600; EC 2.1.2.1]
